Cell cycle organisation > organellar DNA replication > single-stranded DNA (ssDNA) maintenance > ssDNA-binding protein (OSB)
Punica granatum, MapMan bin assignment (PLAZA 5.0)

Identifier: 13.5.5.2
Parent bin: Cell cycle organisation > organellar DNA replication > single-stranded DNA (ssDNA) maintenance

Genes assigned to this bin (2):
- PGR031G0001
- PGR044G1339
